Organism: Setaria italica
Source: MapMan bin assignment (PLAZA 5.0)

Genes assigned to this bin (1):
- Seita.1G049000

MapMan bin: Amino acid metabolism > degradation > aromatic amino acid > tyrosine > fumarylacetoacetate hydrolase (FAH)
Identifier: 4.2.8.4.4
Parent bin: Amino acid metabolism > degradation > aromatic amino acid > tyrosine
